AGORA2 Pseudomonas oleovorans MOIL14HWK12: Inositol phosphate metabolism
Organism: Pseudomonas oleovorans MOIL14HWK12
9 reactions and 9 genes.
Reactions are grouped by the subsystem they have in other AGORA2 strains.

reaction | equation | compartment | EC | gene rule | PMID
MI1PP: Myo-Inositol 1-Phosphatase | H2O + 1D-myo-inositol 1-phosphate(2-) → myo-inositol + phosphate | cytoplasm | 3.1.3.25 | g.206609.CDS.505 or g.206609.CDS.3361 or g.206609.CDS.2088 | -
INS2D: inositol 2 dehydrogenase | myo-inositol + NAD+ → 2-Inosose + H+ + NADH | cytoplasm | 1.1.1.18 | g.206609.CDS.185 or g.206609.CDS.1965 | -
2INSD: 2-Inosose dehydratase | 2-Inosose → D-2,3-Diketo 4-deoxy-epi-inositol + H2O | cytoplasm | 4.2.1.44 | g.206609.CDS.2329 | -
DKDID: D-2,3-Diketo 4-deoxy-epi-inositol dehydratase | D-2,3-Diketo 4-deoxy-epi-inositol + H2O → 2-deoxy-5-keto-D-gluconic acid + H+ | cytoplasm | 3.7.1 | g.206609.CDS.2052 | -
5DGCLURI: 5-deoxy-glucuronate isomerase (EC 5.3.1.-) | 5-Deoxy glucuronic acid ⇌ 2-deoxy-5-keto-D-gluconic acid | cytoplasm | 5.3.1.30 | g.206609.CDS.2022 | -
D5KGK: 2-Deoxy-5-Keto-D-gluconate kinase | ATP + 2-deoxy-5-keto-D-gluconic acid → ADP + 6-phosphonato-5-dehydro-2-deoxy-D-gluconate(3-) + H+ | cytoplasm | 2.7.1.92 | g.206609.CDS.2289 and g.206609.CDS.2022 | -
DKDID2: D-2,3-Dikety 4-deoxy-epi-inisitol dehydratase | D-2,3-Diketo 4-deoxy-epi-inositol + H2O → 5-Deoxy glucuronic acid + H+ | cytoplasm | 3.7.1.22 | g.206609.CDS.2052 | -
MI3PP: Myo-Inositol 3-Phosphatase | H2O + 1D-myo-inositol 3-phosphate(2-) → myo-inositol + phosphate | cytoplasm | 3.1.3.25 | g.206609.CDS.2088 or g.206609.CDS.505 or g.206609.CDS.3361 | -
MI4PP: Myo-Inositol 4-Phosphatase | H2O + 1D-myo-inositol 4-phosphate(2-) → myo-inositol + phosphate | cytoplasm | 3.1.3.25 | g.206609.CDS.505 or g.206609.CDS.3361 or g.206609.CDS.2088 | -

Genes: g.206609.CDS.2329, g.206609.CDS.2022, g.206609.CDS.2289, g.206609.CDS.2052, g.206609.CDS.185, g.206609.CDS.1965, g.206609.CDS.505, g.206609.CDS.3361, g.206609.CDS.2088